Betaine biosynthesis via choline pathway in Paracoccus methylarcula

Class: Amine and polyamine biosynthesis. Proteins placed by automatic annotation (unreviewed entries).

Sub-pathway: betaine aldehyde from choline (cytochrome c reductase route)
Step 1 of 1: choline dehydrogenase (EC 1.1.99.1). Genes: betA (A7A09_012745, A0A422QWD3)
  choline + A = betaine aldehyde + AH2 [RHEA:17433]

Not placed at a step:
Other members. Genes: betI (A7A09_012735, A0A3R7NBM8)
